CMP-3-deoxy-D-manno-octulosonate biosynthesis in Marinobacterium mangrovicola

Class: Nucleotide-sugar biosynthesis. Proteins placed by automatic annotation (unreviewed entries).

Sub-pathway: CMP-3-deoxy-D-manno-octulosonate from 3-deoxy-D-manno-octulosonate and CTP
Step 1 of 1: 3-deoxy-manno-octulosonate cytidylyltransferase (EC 2.7.7.38). Genes: kdsB (CLV83_1010, A0A4R1GKM1)
  3-deoxy-alpha-D-manno-oct-2-ulosonate + CTP = CMP-3-deoxy-beta-D-manno-octulosonate + diphosphate [RHEA:23448]
